Signalling family: VCAM signalling
Organism: Danio rerio
Source: CellChatDB

Ligand -> receptor pairs (+ joins subunits):
- ITGA4_ITGB1 -> vcam1b (cell-cell contact; KEGG: mmu04514)
- ITGA9_ITGB1 -> vcam1b (cell-cell contact; KEGG: mmu04514)
- itga4+itgb7 -> vcam1b (cell-cell contact; KEGG: mmu04514)

Ligand-side genes: ITGA4_ITGB1; ITGA9_ITGB1; itga4; itgb7
Receptor genes: vcam1b